# Teichoic acid biosynthesis - Roseateles amylovorans
KEGG pathway roi00552
Organism: Roseateles amylovorans (Prokaryotes > Bacteria > Betaproteobacteria > Roseateles)
The steps and any description are KEGG's general ones. This genome's genes are matched to them by orthology.
Only part of this genome's gene assignments is listed here.
Class: Metabolism > Glycan biosynthesis and metabolism

## Reactions
* di-trans,poly-cis-Undecaprenyl diphosphate => di-trans,poly-cis-Undecaprenyl phosphate. di-trans,poly-cis-Undecaprenyl diphosphate + H2O <=> di-trans,poly-cis-Undecaprenyl phosphate + Orthophosphate (R05627, EC 3.6.1.27). Catalysed by undecaprenyl-diphosphatase: N4261_15585.
